CMP-3-deoxy-D-manno-octulosonate biosynthesis in Rickettsia philipii str. 364D

Class: Nucleotide-sugar biosynthesis. Proteins placed by automatic annotation (unreviewed entries).

Sub-pathway: CMP-3-deoxy-D-manno-octulosonate from 3-deoxy-D-manno-octulosonate and CTP
Step 1 of 1: 3-deoxy-manno-octulosonate cytidylyltransferase (EC 2.7.7.38). Genes: kdsB (RSA_02915, H6PTG1)
  3-deoxy-alpha-D-manno-oct-2-ulosonate + CTP = CMP-3-deoxy-beta-D-manno-octulosonate + diphosphate [RHEA:23448]
